Organism: Pyruvatibacter mobilis. Proteins placed by automatic annotation (unreviewed entries).

Sub-pathway: CoA from (R)-pantothenate
Step 1 of 5: pantothenate kinase (EC 2.7.1.33). Genes: coaX (GTQ45_07810, A0A845QBP8)
  (R)-pantothenate + ATP = (R)-4'-phosphopantothenate + ADP + H(+) [RHEA:16373]
Step 3 of 5: phosphopantothenoylcysteine decarboxylase (EC 4.1.1.36); phosphopantothenate--cysteine ligase (CTP) (EC 6.3.2.5). Genes: coaBC (GTQ45_04765, A0A845Q9D7)
  N-[(R)-4-phosphopantothenoyl]-L-cysteine + H(+) = (R)-4'-phosphopantetheine + CO2 [RHEA:16793]
  (R)-4'-phosphopantothenate + L-cysteine + CTP = N-[(R)-4-phosphopantothenoyl]-L-cysteine + CMP + diphosphate + H(+) [RHEA:19397]
Step 4 of 5: pantetheine-phosphate adenylyltransferase (EC 2.7.7.3). Genes: coaD (GTQ45_09580, A0A845QD62)
  (R)-4'-phosphopantetheine + ATP + H(+) = 3'-dephospho-CoA + diphosphate [RHEA:19801]
Step 5 of 5: dephospho-CoA kinase (EC 2.7.1.24). Genes: coaE (GTQ45_05270, A0A845Q9N1)
  3'-dephospho-CoA + ATP = ADP + CoA + H(+) [RHEA:18245]

Pathway: coenzyme A biosynthesis (cofactor biosynthesis) in Pyruvatibacter mobilis.
